Alanine and aspartate metabolism in Acidovorax caeni R 24608
Subsystem of AGORA2 Acidovorax caeni R 24608, a genome-scale metabolic model of Acidovorax caeni R 24608, version 2.01. It holds 9 reactions and 17 genes.

- L-alanine <=> D-alanine in the cytosol. Alanine Racemase (EC 5.1.1.1), encoded by BN2503_RS07945 or BN2503_RS15655.
- 2 D-alanine + ATP => ADP + D-Alanyl-D-alanine + H+ + phosphate in the cytosol. D-alanine--D-alanine ligase (EC 6.3.2.4), no gene assigned.
- D-alanine + FAD + H2O => FADH2 + Ammonium + Pyruvate in the cytosol. D-Amino acid dehydrogenase (EC 1.4.99.1), encoded by BN2503_RS01510 or BN2503_RS03970 or BN2503_RS10410.
- 2-methyl-3-oxopropanoate + L-alanine <=> (S)-3-aminoisobutyric acid + Pyruvate in the cytosol. ala-L[c]:3-oxopropanoate aminotransferase (EC 2.6.1.18), encoded by BN2503_RS03550.
- L-asparagine + H2O => L-aspartate + Ammonium in the cytosol. L-Asparagine Amidohydrolase / Cyanoamino Acid Metabolism / Nitrogen Metabolism Ec:3.5.1.1 Ec:3.5.1.38, encoded by BN2503_RS13380 or BN2503_RS02495.
- L-aspartate + ATP + L-citrulline => AMP + N(omega)-(L-Arginino)succinate + H+ + Diphosphate in the cytosol. Argininosuccinate Synthase (EC 6.3.4.5), encoded by BN2503_RS05770.
- N(omega)-(L-Arginino)succinate <=> L-arginine + Fumarate in the cytosol. Argininosuccinate Lyase (EC 4.3.2.1), encoded by BN2503_RS06535.
- L-aspartate => Fumarate + Ammonium in the cytosol. L-aspartase (EC 4.3.1.1), encoded by BN2503_RS08195 or BN2503_RS11440.
- 2-Oxoglutarate + L-aspartate <=> L-glutamate + Oxaloacetate in the cytosol. Aspartate Transaminase (EC 2.6.1.1), encoded by BN2503_RS01370 or BN2503_RS13475 or BN2503_RS02225 or BN2503_RS02550 or BN2503_RS00810.